N(7)-methylguanine-tRNA biosynthesis in Pseudogulbenkiania subflava DSM 22618

Class: tRNA modification. Proteins placed by automatic annotation (unreviewed entries).

Member: tRNA (guanine(46)-N(7))-methyltransferase (EC 2.1.1.33). Genes: trmB (SAMN02745746_02845, A0A1Y6BZH5)
  guanosine(46) in tRNA + S-adenosyl-L-methionine = N(7)-methylguanosine(46) in tRNA + S-adenosyl-L-homocysteine [RHEA:42708]
